Chromatin organisation > post-translational histone modification > histone lysine methylation > class-V histone methyltransferase (Suvar)
Gossypium hirsutum, MapMan bin assignment (PLAZA 5.0)

Identifier: 12.3.3.6
Parent bin: Chromatin organisation > post-translational histone modification > histone lysine methylation

Genes assigned to this bin (12):
Gohir.A11G133200, Gohir.A02G162100, Gohir.A08G191866, Gohir.A02G162200, Gohir.A11G230700, Gohir.D03G018300, Gohir.D11G139300, Gohir.D03G018200, Gohir.D08G209900, Gohir.D13G106500, Gohir.A13G103500, Gohir.D11G242100
